Organism: Beta vulgaris subsp. vulgaris
Source: MapMan bin assignment (MapMan store resource 534)

Genes assigned to this bin (1):
- bv9_221620_twwi

MapMan bin: Protein biosynthesis > organelle machinery > mitochondrial ribosome biogenesis > large ribosomal subunit proteome > component mL105
Identifier: 17.6.1.2.41
Parent bin: Protein biosynthesis > organelle machinery > mitochondrial ribosome biogenesis > large ribosomal subunit proteome
